Organism: Corynebacterium diphtheriae NCTC 13129. Proteins placed by automatic annotation (unreviewed entries).

Member: trehalose-phosphatase (EC 3.1.3.12). Genes: DIP1968 (Q6NFC6)
  alpha,alpha-trehalose 6-phosphate + H2O = alpha,alpha-trehalose + phosphate [RHEA:23420]

Pathway: trehalose biosynthesis (glycan biosynthesis) in Corynebacterium diphtheriae NCTC 13129.
